MapMan bin: Photosynthesis > photophosphorylation > linear electron flow > ferredoxin electron carrier activities > NADP-reduction-targeted ferredoxin (Fd)
Species: Arabidopsis thaliana
Database: MapMan bin assignment (PLAZA 5.0)
Identifier: 1.1.5.1.1
Parent bin: Photosynthesis > photophosphorylation > linear electron flow > ferredoxin electron carrier activities

Genes assigned to this bin (4):
FD1, FD3, FD4, FED A
